Gluconeogenesis in Anopheles culicifacies

Class: Carbohydrate biosynthesis. Proteins placed by automatic annotation (unreviewed entries).

Member: fructose-bisphosphatase (EC 3.1.3.11). Genes: ACUA026168 (A0A182MTX0)
  beta-D-fructose 1,6-bisphosphate + H2O = beta-D-fructose 6-phosphate + phosphate [RHEA:11064]
Member: triose-phosphate isomerase (EC 5.3.1.1). Genes: ACUA022055 (A0A182MMU2)
  D-glyceraldehyde 3-phosphate = dihydroxyacetone phosphate [RHEA:18585]
Member: pyruvate carboxylase (EC 6.4.1.1). Genes: ACUA027766 (A0A182MW77)
  hydrogencarbonate + pyruvate + ATP = oxaloacetate + ADP + phosphate + H(+) [RHEA:20844]
